A KEGG organism pathway
Organism: Anomalospiza imberbis (cuckoo-finch) (Eukaryotes > Animals > Birds > Passeriformes)
Projected from a reference pathway through KEGG orthologs, so not all of it need apply to this organism.
Only part of this genome's gene assignments is listed here.

Genes:
  137468046: 28S ribosomal RNA [K01982]
  137466120: 5.8S ribosomal RNA [K01986]
  137466297: 5.8S ribosomal RNA [K01986]
  137466425: 5.8S ribosomal RNA [K01986]
  137468050: 5.8S ribosomal RNA [K01986]
  CSNK2B (137466750): casein kinase II subunit beta [K03115]
  POP5 (137484866): ribonuclease P/MRP protein subunit POP5 [K03537; EC 3.1.26.5]
  POP4 (137481115): ribonuclease P protein subunit POP4 [K03538; EC 3.1.26.5]
  DROSHA (137477977): ribonuclease III [K03685; EC 3.1.26.3]
  GTPBP4 (137463138): nucleolar GTP-binding protein [K06943]
  RIOK1 (137478880): RIO kinase 1 [K07178; EC 2.7.11.1]
  137464835: RIO kinase 2 [K07179; EC 2.7.11.1]
  RIOK2 (137467014): RIO kinase 2 [K07179; EC 2.7.11.1]
  NMD3 (137479707): 60S ribosomal export protein NMD3 [K07562]
  NHP2 (137483228): H/ACA ribonucleoprotein complex subunit 2 [K11129]
  NOB1 (137481512): RNA-binding protein NOB1 [K11883]
  XRN2 (137471733): 5'-3' exoribonuclease 2 [K12619; EC 3.1.13.-]
  SNU13 (137474654): U4/U6 small nuclear ribonucleoprotein SNU13 [K12845]
  NXT2 (137482524): NTF2-related export protein 1/2 [K14285]
  XPO1 (137471661): exportin-1 [K14290]
  RPP25L (137464984): ribonucleases P/MRP protein subunit RPP25 [K14525; EC 3.1.26.5]
  RPP25 (137482141): ribonucleases P/MRP protein subunit RPP25 [K14525; EC 3.1.26.5]
  EFL1 (137481864): ribosome assembly protein 1 [K14536; EC 3.6.5.-]
  GNL2 (137462376): nuclear GTP-binding protein [K14537]
  LSG1 (137479957): large subunit GTPase 1 [K14539; EC 3.6.1.-]
  NOL6 (137465078): U3 small nucleolar RNA-associated protein 22 [K14544]
  RRP7A (137474675): ribosomal RNA-processing protein 7 [K14545]
  WDR43 (137471885): U3 small nucleolar RNA-associated protein 5 [K14546]
  UTP15 (137465433): U3 small nucleolar RNA-associated protein 15 [K14549]
  WDR75 (137477377): NET1-associated nuclear protein 1 (U3 small nucleolar RNA-associated protein 17) [K14552]
  UTP18 (137485232): U3 small nucleolar RNA-associated protein 18 [K14553]
  WDR36 (137465452): U3 small nucleolar RNA-associated protein 21 [K14554]
  WDR3 (137469296): U3 small nucleolar RNA-associated protein 12 [K14556]
  MPHOSPH10 (137482024): U3 small nucleolar RNA-associated protein MPP10 [K14559]
  IMP3 (137470206): U3 small nucleolar ribonucleoprotein protein IMP3 [K14560]
  NOP56 (137473267): nucleolar protein 56 [K14564]
  FCF1 (137475499): U3 small nucleolar RNA-associated protein 24 [K14566]
  REXO1 (137463140): RNA exonuclease [K14570; EC 3.1.-.-]
  REXO5 (137483648): RNA exonuclease [K14570; EC 3.1.-.-]
  NVL (137471509): ribosome biogenesis ATPase [K14571]
  SBDS (137485570): ribosome maturation protein SDO1 [K14574]
  AFG2A (137472633): ATPase family gene 2 protein homolog A [K14575]
  AK6 (137465372): adenylate kinase [K18532; EC 2.7.4.3]

This pathway is Ribosome biogenesis in eukaryotes - Anomalospiza imberbis (cuckoo-finch).
KEGG pathway aib03008
Class: Genetic Information Processing > Translation
